Pathway: Shigellosis - Klebsiella pasteurii
KEGG pathway kpas05131
Organism: Klebsiella pasteurii (Prokaryotes > Bacteria > Enterobacteria > Klebsiella)
Genes are placed on KEGG's reference pathway by orthology. The organism may not use every step.
Class: Human Diseases > Infectious disease: bacterial

Shigellosis, or bacillary dysentery, is an intestinal infection caused by Shigella, a genus of enterobacteria. Shigella are potential food-borne pathogens that are capable of colonizing the intestinal epithelium by exploiting epithelial-cell functions and circumventing the host innate immune response. During basolateral entry into the host-cell cytoplasm, Shigella deliver a subset of effectors into the host cells through the type III secretion system. The effectors induce membrane ruffling through the stimulation of the Rac1-WAVE-Arp2/3 pathway, enabling bacterial entry into the epithelial cells. During multiplication within the cells, Shigella secrete another subset of effectors. VirG induces actin polymerization at one pole of the bacteria, allowing the bacteria to spread intracellularly and to infect adjacent cells. OspF, OspG and IpaH(9.8) downregulate the production of proinflammatory cytokines such as IL-8, helping bacteria circumvent the innate immune response.

Genes
LUW96_00260: fimbrial protein [K07345]
LUW96_00440: fimbrial protein [K07345]
LUW96_01915: fimbrial protein [K07345]
LUW96_02205: type 1 fimbrial protein [K07345]
LUW96_23430: fimbrial protein [K07345]
